One subsystem of KBase model GCF_000024465.1, a genome-scale metabolic model of Puniceispirillum marinum (SeqCode): 13 reactions and 7 genes.
The model file names no subsystems; reactions are grouped by the subsystem or pathway that their identifiers have in BiGG, VMH, KEGG or MetaCyc, so a group may be only a fragment of its pathway.

reaction | equation | compartment | EC | gene rule | PMID
dimethyallyl diphosphate:NADP+ oxidoreductase | NADPH + H+ + 1-Hydroxy-2-methyl-2-butenyl 4-diphosphate -> H2O + NADP + DMAPP | cytosol | 1.17.1.2 | SAR116_RS05645 | -
Isopentenyl-diphosphate delta3-delta2-isomerase | Isopentenyldiphosphate <-> DMAPP | cytosol | 5.3.3.2 | SAR116_RS10930 | -
Dimethylallyl-diphosphate:isopentenyl-diphosphate | Isopentenyldiphosphate + DMAPP -> PPi + H+ + Geranyldiphosphate | cytosol | 2.5.1.1 | SAR116_RS05445 | -
Geranyl-diphosphate:isopentenyl-diphosphate geranyltrans-transferase | Isopentenyldiphosphate + Geranyldiphosphate -> PPi + H+ + Farnesyldiphosphate | cytosol | 2.5.1.10 | SAR116_RS05445 | -
Undecaprenyl diphosphate synthase | 8 Isopentenyldiphosphate + Farnesyldiphosphate <-> 8 PPi + 8 H+ + Bactoprenyl diphosphate | cytosol | 2.5.1.31 | SAR116_RS02660 | -
(2E,6E)-farnesyl-diphosphate:isopentenyl-diphosphate farnesyltranstransferase (adding 3 isopentenyl units) | 3 Isopentenyldiphosphate + Farnesyldiphosphate -> 3 PPi + 3 H+ + all-trans-Hexaprenyl diphosphate | cytosol | 2.5.1.83 | - | -
1-Deoxy-D-xylulose-5-phosphate isomeroreductase | NADP + 2-C-methyl-D-erythritol4-phosphate <-> NADPH + H+ + 1-deoxy-D-xylulose5-phosphate | cytosol | 1.1.1.267 | SAR116_RS02650 | -
1-hydroxy-2-methyl-2-(E)-butenyl 4-diphosphate reductase (dmpp) | NADH + H+ + 1-Hydroxy-2-methyl-2-butenyl 4-diphosphate -> H2O + NAD + DMAPP | cytosol | 1.17.1.2 | SAR116_RS05645 | -
isopentenyl-diphosphate:NAD+ oxidoreductase | NADH + H+ + 1-Hydroxy-2-methyl-2-butenyl 4-diphosphate -> H2O + NAD + Isopentenyldiphosphate | cytosol | 1.17.1.2 | SAR116_RS05645 | -
CTP: 2-C-Methyl-D-erythritol 4-phosphate cytidylyltransferase | CTP + 2-C-methyl-D-erythritol4-phosphate <-> PPi + 4--cytidine5-diphospho-2-C-methyl-D-erythritol | cytosol | 2.7.7.60 | SAR116_RS01105 | -
ATP:4-(Cytidine 5'-diphospho)-2-C-methyl-D-erythritol 2-phosphotransferase | ATP + 4--cytidine5-diphospho-2-C-methyl-D-erythritol <-> ADP + H+ + 2-phospho-4--cytidine5-diphospho-2-C-methyl-D-erythritol | cytosol | 2.7.1.148 | SAR116_RS08570 | -
2-Phospho-4-(cytidine 5'-diphospho)-2-C-methyl-D-erythritol CMP-lyase (cyclizing) | 2-phospho-4--cytidine5-diphospho-2-C-methyl-D-erythritol <-> CMP + 2-C-methyl-D-erythritol2-4-cyclodiphosphate | cytosol | 4.6.1.12 | SAR116_RS01105 | -
isopentenyl-diphosphate:NAD(P)+ oxidoreductase | NADPH + H+ + 1-Hydroxy-2-methyl-2-butenyl 4-diphosphate -> H2O + NADP + Isopentenyldiphosphate | cytosol | 1.17.1.2 | SAR116_RS05645 | -

Subsystem: Terpenoid backbone biosynthesis